Organism: Arabidopsis thaliana
Source: MapMan bin assignment (MapMan store resource 532)

Subgroup 1 (4):
RAN-1, RAN2, RAN3, RAN4

Subgroup 2 (2):
RANGAP1, RANGAP2

Accessory (3):
- RANBP1 (RAN binding protein 1)
- SIRANBP (Pleckstrin homology (PH) domain superfamily protein)
- AT2G30060 (Pleckstrin homology (PH) domain superfamily protein)

RanGDP-specific nuclear import factor (3):
- NTF2B (nuclear transport factor 2B)
- NTF2A (nuclear transport factor 2A)
- NTL (NTF2-like protein)

MapMan bin: Protein translocation > nucleus > nucleocytoplasmic transport > RAN GTPase cycle
Identifier: 23.5.2.3
Parent bin: Protein translocation > nucleus > nucleocytoplasmic transport
Child terms with annotated genes: Protein translocation > nucleus > nucleocytoplasmic transport > RAN GTPase cycle > GTPase (Ran) (4); Protein translocation > nucleus > nucleocytoplasmic transport > RAN GTPase cycle > Ran-activating protein (Ran-GAP) (2); Protein translocation > nucleus > nucleocytoplasmic transport > RAN GTPase cycle > Ran-activation accessory protein (RanBP1) (3); Protein translocation > nucleus > nucleocytoplasmic transport > RAN GTPase cycle > RanGDP-specific nuclear import factor (NTF2) (3)
